One subsystem of AGORA2 Cloacibacterium normanense DSM 15886, a genome-scale metabolic model of Cloacibacterium normanense DSM 15886, version 2.01: 3 reactions and 8 genes.

reaction | equation | compartment | EC | gene rule | PMID
Superoxide Dismutase | 2 proton + 2 superoxide → Hydrogen peroxide + O2 | cytosol | 1.15.1.1 | BLT24_RS11945 or BLT24_RS10075 or BLT24_RS05725 | -
hydrogen peroxide reductase (thioredoxin) | Hydrogen peroxide + Reduced thioredoxin → 2 Water + Oxidized thioredoxin | cytosol | 1.11.1.7 | BLT24_RS04040 or BLT24_RS07730 or BLT24_RS08715 | -
Hydrogen-Peroxide:Hydrogen-Peroxide Oxidoreductase Ec:1.11.1.6 | 2 Hydrogen peroxide → 2 Water + O2 | cytosol | 1.11.1.6 | BLT24_RS07445 or BLT24_RS03535 | -

Subsystem: ROS detoxification